UMP biosynthesis via salvage pathway in Anaeroplasma bactoclasticum

Class: Pyrimidine metabolism. Proteins placed by automatic annotation (unreviewed entries).

Sub-pathway: UMP from uracil
Step 1 of 1: uracil phosphoribosyltransferase (EC 2.4.2.9). Genes: upp (EI71_00784, A0A397RVS1)
  UMP + diphosphate = 5-phospho-alpha-D-ribose 1-diphosphate + uracil [RHEA:13017]

Sub-pathway: UMP from uridine
Step 1 of 1: uridine/cytidine kinase (EC 2.7.1.48). Genes: udk (EI71_00646, A0A397S062)
  cytidine + ATP = CMP + ADP + H(+) [RHEA:24674]
  uridine + ATP = UMP + ADP + H(+) [RHEA:16825]
